Glutathione metabolism in Maridesulfovibrio ferrireducens

Class: Sulfur metabolism. Proteins placed by automatic annotation (unreviewed entries).

Member: gamma-glutamyltransferase (EC 2.3.2.2); glutathione gamma-glutamate hydrolase (EC 3.4.19.13). Genes: SAMN05660337_0075 (A0A1G9AYA8)
  an N-terminal (5-L-glutamyl)-[peptide] + an alpha-amino acid = 5-L-glutamyl amino acid + an N-terminal L-alpha-aminoacyl-[peptide] [RHEA:23904]
  glutathione + H2O = L-cysteinylglycine + L-glutamate [RHEA:28807]
  an S-substituted glutathione + H2O = an S-substituted L-cysteinylglycine + L-glutamate [RHEA:59468]
